Thiamine diphosphate biosynthesis in Aphanomyces astaci

Class: Cofactor biosynthesis. Proteins placed by automatic annotation (unreviewed entries).

Sub-pathway: thiamine phosphate from 4-amino-2-methyl-5-diphosphomethylpyrimidine and 4-methyl-5-(2-phosphoethyl)-thiazole
Step 1 of 1: thiamine phosphate synthase (EC 2.5.1.3). Genes: B5M09_007456 (A0A397E1M7)
  2-[(2R,5Z)-2-carboxy-4-methylthiazol-5(2H)-ylidene]ethyl phosphate + 4-amino-2-methyl-5-(diphosphooxymethyl)pyrimidine + 2 H(+) = thiamine phosphate + CO2 + diphosphate [RHEA:47844]
  4-methyl-5-(2-phosphooxyethyl)-thiazole + 4-amino-2-methyl-5-(diphosphooxymethyl)pyrimidine + H(+) = thiamine phosphate + diphosphate [RHEA:22328]
  2-(2-carboxy-4-methylthiazol-5-yl)ethyl phosphate + 4-amino-2-methyl-5-(diphosphooxymethyl)pyrimidine + 2 H(+) = thiamine phosphate + CO2 + diphosphate [RHEA:47848]

Not placed at a step:
Member. Genes: B5M09_004107 (A0A3R7W1Z8)
  N(6)-(pyridoxal phosphate)-L-lysyl-[4-amino-5-hydroxymethyl-2-methylpyrimidine phosphate synthase] + L-histidyl-[4-amino-5-hydroxymethyl-2-methylpyrimidine phosphate synthase] + 2 Fe(3+) + 4 H2O = L-lysyl-[4-amino-5-hydroxymethyl-2-methylpyrimidine phosphate synthase] + (2S)-2-amino-5-hydroxy-4-oxopentanoyl-[4-amino-5-hydroxymethyl-2-methylpyrimidine phosphate synthase] + 4-amino-2-methyl-5-(phosphooxymethyl)pyrimidine + 3-oxopropanoate + 2 Fe(2+) + 2 H(+) [RHEA:65756]
